Pyruvate metabolism in Clostridium cavendishii DSM 21758
Subsystem of EMBL GEMs Clostridium cavendishii DSM 21758, a genome-scale metabolic model of Clostridium cavendishii DSM 21758. It holds 10 reactions and 15 genes.
The model file names no subsystems; reactions are grouped by the subsystem or pathway that their identifiers have in BiGG, VMH, KEGG or MetaCyc, so a group may be only a fragment of its pathway.

1. Acetate kinase, EC 2.7.2.15
   Acetate + ATP <-> Acetyl phosphate + ADP  (cytosol)
   Genes: WP_072986932.1

2. Phosphotransacetylase, EC 2.3.1.8
   Acetyl-CoA + Phosphate <-> Acetyl phosphate + Coenzyme A  (cytosol)
   Genes: WP_072986935.1 or WP_072988050.1

3. D-lactate dehydrogenase, EC 1.1.1.28
   D-Lactate + Nicotinamide adenine dinucleotide <-> H+ + Nicotinamide adenine dinucleotide - reduced + Pyruvate  (cytosol)
   Genes: WP_072991453.1

4. Pyruvate formate lyase, EC 2.3.1.54
   Coenzyme A + Pyruvate -> Acetyl-CoA + Formate  (cytosol)
   Genes: WP_072985599.1 or (WP_072985599.1 and WP_072985600.1) or (WP_072986083.1 and WP_072986084.1)

5. Acetaldehyde dehydrogenase (acetylating), EC 1.2.1.10
   Acetaldehyde + Coenzyme A + Nicotinamide adenine dinucleotide <-> Acetyl-CoA + H+ + Nicotinamide adenine dinucleotide - reduced  (cytosol)
   Genes: WP_072986093.1 or WP_072986326.1 or WP_072989840.1

6. Acetaldehyde dehydrogenase
   Acetyl-CoA + 2 H+ + 2 Nicotinamide adenine dinucleotide - reduced -> Coenzyme A + Ethanol + 2 Nicotinamide adenine dinucleotide  (cytosol)
   Genes: WP_072986326.1

7. Alcohol dehydrogenase (ethanol), EC 1.1.1.71
   Ethanol + Nicotinamide adenine dinucleotide <-> Acetaldehyde + H+ + Nicotinamide adenine dinucleotide - reduced  (cytosol)
   Genes: WP_072986076.1 or WP_072988406.1 or WP_072989840.1

8. Alcohol dehydrogenase  reverse rxn  acetaldehyde   ethanol, EC 1.1.1.71
   Acetaldehyde + H+ + Nicotinamide adenine dinucleotide - reduced -> Ethanol + Nicotinamide adenine dinucleotide  (cytosol)
   Genes: WP_072986326.1

9. Succinyl-CoA:acetate CoA transferase, EC 2.8.3.18
   Acetate + Succinyl-CoA <-> Acetyl-CoA + Succinate  (cytosol)

10. Sodium transport out via ABC system, EC 3.6.3.15, 3.6.3.7
   ATP [cytosol] + H2O [cytosol] + Sodium [cytosol] -> ADP [cytosol] + H+ [cytosol] + Phosphate [cytosol] + Sodium [extracellular space]
   Genes: WP_072990043.1 and WP_072990046.1

Genes: WP_072986093.1, WP_072986326.1, WP_072989840.1, WP_072986932.1, WP_072986076.1, WP_072988406.1, WP_072991453.1, WP_072990043.1, WP_072990046.1, WP_072985599.1, WP_072985600.1, WP_072986083.1, WP_072986084.1, WP_072986935.1, WP_072988050.1